# ROBO4
Organism: Callithrix jacchus

Ligands in cell-cell communication lists:
- ANXA2: listed by ConnectomeDB2025; inferred from the human pair; PMID 29786451
- SLIT2: listed by ConnectomeDB2025; inferred from the human pair; PMID 15894287
- SLIT3: listed by ConnectomeDB2025; inferred from the human pair; PMID 19741192
- UNC5B: listed by ConnectomeDB2025; inferred from the human pair; PMID 21238923